# Protein modification > phosphorylation > CMGC protein kinase superfamily > CK-II protein kinase heterodimer > regulatory subunit beta

Organism: Schrenkiella parvula
Source: MapMan bin assignment (PLAZA 5.0)

Genes assigned to this bin (5):
Sp2g11890, Sp4g26760, Sp5g02950, Sp5g31520, Sp7g16500

Identifier: 18.4.3.9.2
Parent bin: Protein modification > phosphorylation > CMGC protein kinase superfamily > CK-II protein kinase heterodimer
